N-acetylneuraminate metabolism in Merops nubicus

Class: Amino-sugar metabolism. Proteins placed by automatic annotation (unreviewed entries).

Member: N-acylneuraminate cytidylyltransferase (EC 2.7.7.43). Genes: N331_00757 (A0A091QRQ8)
  an N-acylneuraminate + CTP = a CMP-N-acyl-beta-neuraminate + diphosphate [RHEA:11344]
